# Il5
Organism: Rattus norvegicus (translated from human by orthology)
Modification: phosphorylation
Evidence: text mining, prediction, high-throughput screens or automatic expansion of pathway diagrams; not curated as such by hand; the effect may be indirect
Protein name: Interleukin-5

Proteins and sites reported downstream:
Nos3: Ser1176 [REACH, Sparser; PMID 28317868]